Ribosome 50S subunit in Candidatus Planktophila lacus

Genome GCF_002287925.1 (Actinomycetota); 33 of 33 orthologous groups present.

- RplA, Ribosomal protein L1 (COG0081): A1s21148_RS06165 (WP_095671547.1, 234 aa)
- RplB, Ribosomal protein L2 (COG0090): A1s21148_RS06090 (WP_095671534.1, 277 aa)
- RplC, Ribosomal protein L3 (COG0087): A1s21148_RS06105 (WP_095671537.1, 232 aa)
- RplD, Ribosomal protein L4 (COG0088): A1s21148_RS06100 (WP_095671536.1, 227 aa)
- RplE, Ribosomal protein L5 (COG0094): A1s21148_RS06045 (WP_095671526.1, 185 aa)
- RplF, Ribosomal protein L6P/L9E (COG0097): A1s21148_RS06030 (WP_095671524.1, 179 aa)
- RplI, Ribosomal protein L9 (COG0359): A1s21148_RS07335 (WP_095671749.1, 149 aa)
- RplJ, Ribosomal protein L10 (COG0244): A1s21148_RS06160 (WP_095671546.1, 215 aa)
- RplK, Ribosomal protein L11 (COG0080): A1s21148_RS06170 (WP_095671548.1, 142 aa)
- RplL, Ribosomal protein L7/L12 (COG0222): A1s21148_RS06155 (WP_095671545.1, 128 aa)
- RplM, Ribosomal protein L13 (COG0102): A1s21148_RS05890 (WP_095671500.1, 150 aa)
- RplN, Ribosomal protein L14 (COG0093): A1s21148_RS06055 (WP_095526891.1, 122 aa)
- RplO, Ribosomal protein L15 (COG0200): A1s21148_RS06010 (WP_095671521.1, 146 aa)
- RplP, Ribosomal protein L16/L10AE (COG0197): A1s21148_RS06070 (WP_095671530.1, 137 aa)
- RplQ, Ribosomal protein L17 (COG0203): A1s21148_RS05905 (WP_095671503.1, 121 aa)
- RplR, Ribosomal protein L18 (COG0256): A1s21148_RS06025 (WP_095671523.1, 125 aa)
- RplS, Ribosomal protein L19 (COG0335): A1s21148_RS02725 (WP_095670946.1, 183 aa)
- RplT, Ribosomal protein L20 (COG0292): A1s21148_RS03345 (WP_095671064.1, 119 aa)
- RplU, Ribosomal protein L21 (COG0261): A1s21148_RS04860 (WP_095671323.1, 104 aa)
- RplV, Ribosomal protein L22 (COG0091): A1s21148_RS06080 (WP_223299445.1, 143 aa)
- RplW, Ribosomal protein L23 (COG0089): A1s21148_RS06095 (WP_095671535.1, 97 aa)
- RplX, Ribosomal protein L24 (COG0198): A1s21148_RS06050 (WP_095671527.1, 103 aa)
- RplY, Ribosomal protein L25 (general stress protein Ctc) (COG1825): A1s21148_RS00800 (WP_095670606.1, 206 aa)
- RpmA, Ribosomal protein L27 (COG0211): A1s21148_RS04855 (WP_095671322.1, 85 aa)
- RpmB, Ribosomal protein L28 (COG0227): A1s21148_RS04465 (WP_095671252.1, 61 aa)
- RpmC, Ribosomal protein L29 (COG0255): A1s21148_RS06065 (WP_095671529.1, 70 aa)
- RpmD, Ribosomal protein L30/L7E (COG1841): A1s21148_RS06015 (WP_095526899.1, 60 aa)
- RpmE, Ribosomal protein L31 (COG0254): A1s21148_RS01410 (WP_095670717.1, 78 aa)
- RpmF, Ribosomal protein L32 (COG0333): A1s21148_RS04435 (WP_095671248.1, 57 aa)
- RpmG, Ribosomal protein L33 (COG0267): A1s21148_RS06215 (WP_017955317.1, 56 aa)
- RpmH, Ribosomal protein L34 (COG0230): A1s21148_RS07450 (WP_095671770.1, 45 aa)
- RpmI, Ribosomal protein L35 (COG0291): A1s21148_RS03340 (WP_095671063.1, 65 aa)
- RpmJ, Ribosomal protein L36 (COG0257): A1s21148_RS05930 (WP_017955275.1, 37 aa)
